Brast03G309300 targets
Brachypodium stacei, PlantRegMap

Method: promoter scan with the factor's binding motif, no further support

Genes with the motif in their promoter (216):
Brast01G037500, Brast01G087100, Brast01G092100, Brast01G092800, Brast01G117400, Brast01G122500, Brast01G122700, Brast01G132000, Brast01G153700, Brast01G155800, Brast01G178800, Brast01G186700, Brast01G191000, Brast01G203500, Brast01G219800, Brast01G239500, Brast01G247100, Brast01G255000, Brast01G276100, Brast01G277700, Brast01G280900, Brast01G291500, Brast01G309800, Brast01G340700, Brast01G344000,
Brast01G388600, Brast01G405600, Brast01G414900, Brast02G012300, Brast02G036200, Brast02G078600, Brast02G113300, Brast02G142200, Brast02G165500, Brast02G176000, Brast02G196600, Brast02G214600, Brast02G219700, Brast02G223900, Brast02G229600, Brast02G246300, Brast02G257700, Brast02G263800, Brast02G280500, Brast02G292700, Brast02G293800, Brast02G305800, Brast02G315200, Brast02G353400, Brast02G354400,
Brast02G362300, Brast02G373400, Brast03G000400, Brast03G000600, Brast03G034000, Brast03G043100, Brast03G065000, Brast03G081000, Brast03G103000, Brast03G115900, Brast03G116000, Brast03G182300, Brast03G191200, Brast03G210900, Brast03G223300, Brast03G227300, Brast03G256300, Brast03G266700, Brast03G267100, Brast03G267400, Brast03G304400, Brast03G310900, Brast04G002700, Brast04G002800, Brast04G002900,
Brast04G006100, Brast04G040300, Brast04G054500, Brast04G057300, Brast04G090900, Brast04G091300, Brast04G106700, Brast04G106900, Brast04G112900, Brast04G118400, Brast04G125800, Brast04G140600, Brast04G140700, Brast04G145600, Brast04G152400, Brast04G172200, Brast04G193900, Brast04G220000, Brast04G222200, Brast04G222700, Brast04G237300, Brast04G280200, Brast04G300900, Brast04G340600, Brast05G000100,
Brast05G011600, Brast05G015600, Brast05G025600, Brast05G053300, Brast05G060300, Brast05G066100, Brast05G076800, Brast05G117100, Brast05G119100, Brast05G151500, Brast05G157800, Brast05G166600, Brast05G171300, Brast05G183200, Brast05G227700, Brast05G244000, Brast05G295300, Brast06G003100, Brast06G024900, Brast06G045900, Brast06G052900, Brast06G058700, Brast06G068300, Brast06G072500, Brast06G113600,
Brast06G126000, Brast06G135900, Brast06G145400, Brast06G149500, Brast06G179800, Brast06G184100, Brast06G185800, Brast06G194500, Brast06G195900, Brast06G206100, Brast06G223100, Brast07G006600, Brast07G011000, Brast07G042800, Brast07G045700, Brast07G049900, Brast07G056900, Brast07G075000, Brast07G088000, Brast07G089300, Brast07G113200, Brast07G114500, Brast07G187600, Brast07G198800, Brast07G201300,
Brast07G219200, Brast07G219900, Brast07G233200, Brast08G019800, Brast08G031200, Brast08G077700, Brast08G082400, Brast08G085700, Brast08G092200, Brast08G103300, Brast08G107000, Brast08G110900, Brast08G121300, Brast08G129200, Brast08G144700, Brast08G148400, Brast08G168200, Brast08G173900, Brast08G207900, Brast08G234800, Brast08G246800, Brast09G008900, Brast09G018800, Brast09G022100, Brast09G036100,
Brast09G037600, Brast09G039200, Brast09G048100, Brast09G048200, Brast09G049800, Brast09G052800, Brast09G066300, Brast09G066500, Brast09G076400, Brast09G076900, Brast09G078900, Brast09G089400, Brast09G121900, Brast09G129100, Brast09G131100, Brast09G135300, Brast09G136000, Brast09G149300, Brast09G150400, Brast09G160200, Brast09G164000, Brast09G165800, Brast09G176700, Brast09G194500, Brast09G194700,
Brast09G206600, Brast09G227300, Brast09G243500, Brast09G271400, Brast10G040000, Brast10G042900, Brast10G053300, Brast10G057900, Brast10G093200, Brast10G097700, Brast10G102300, Brast10G112200, Brast10G125600, Brast10G157600, Brast10G190900, BrastK000400
